# RNA biosynthesis > RNA polymerase II-dependent transcription > transcription initiation > TFIIa basal transcription factor heterodimer > small subunit

Organism: Brachypodium distachyon
Source: MapMan bin assignment (PLAZA 5.0)

Genes assigned to this bin (2):
- LOC100828994 (transcription initiation factor IIA subunit 2)
- LOC100837665 (uncharacterized LOC100837665)

Identifier: 15.3.3.1.2
Parent bin: RNA biosynthesis > RNA polymerase II-dependent transcription > transcription initiation > TFIIa basal transcription factor heterodimer
